Peptidoglycan recycling in Teredinibacter turnerae T7901

Class: Cell wall biogenesis. Proteins placed by automatic annotation (unreviewed entries).

Member: anhydro-N-acetylmuramic acid kinase (EC 2.7.1.170). Genes: anmK (TERTU_0682, C5BNV2)
  1,6-anhydro-N-acetyl-beta-muramate + ATP + H2O = N-acetyl-D-muramate 6-phosphate + ADP + H(+) [RHEA:24952]
Member: UDP-N-acetylmuramate L-alanyl-gamma-D-glutamyl-meso-2,6-diaminoheptanedioate ligase (EC 6.3.2.45). Genes: mpl (TERTU_0587, C5BNL7)
  UDP-N-acetyl-alpha-D-muramate + L-alanyl-gamma-D-glutamyl-meso-2,6-diaminopimelate + ATP = UDP-N-acetyl-alpha-D-muramoyl-L-alanyl-gamma-D-glutamyl-meso-2,6-diaminopimelate + ADP + phosphate + H(+) [RHEA:29563]
Other members. Genes: nagZ (TERTU_1941, C5BIH5)
